Organism: Ziziphus jujuba
Source: PlantRegMap
Method: promoter scan with the factor's binding motif, no further support

Genes with the motif in their promoter (1199):
LOC107423853, LOC107409549, LOC107426067, LOC107407475, LOC107408652, LOC107403943, LOC107425019, LOC107413434, LOC107408487, LOC107409294, LOC107428321, LOC107413735, LOC107435283, LOC107423068, LOC107409949, LOC107413163, LOC107408184, LOC107421213, LOC107424171, LOC107409150, LOC107408391, LOC107410518, LOC107409686, LOC107407902, LOC107410099,
LOC107429838, LOC107409185, LOC107430792, LOC107409795, LOC107419733, LOC107432374, LOC107420263, LOC107408269, LOC107408603, LOC107403588, LOC107415788, LOC107435928, LOC107421806, LOC107427782, LOC107407441, LOC107408538, LOC107420172, LOC107412371, LOC107418231, LOC107404334, LOC107429240, LOC107408379, LOC107407950, LOC107407120, LOC107409616,
LOC107414048, LOC107424796, LOC107435635, LOC107430873, LOC107421199, LOC107408390, LOC107421888, LOC107408113, LOC107433602, LOC107408670, LOC107430079, LOC107432032, LOC107407327, LOC107408237, LOC107412786, LOC107408356, TRNAS-GCU, LOC107421769, LOC107405412, LOC107433599, LOC107412256, TRNAA-AGC, LOC107408354, LOC107430968, LOC107420064,
LOC107421046, LOC107430840, LOC107412823, LOC107406919, LOC107409690, LOC107408796, LOC107403266, LOC107409743, LOC107425317, LOC107406715, LOC107416369, LOC107415060, LOC107430898, LOC107425271, LOC107408699, LOC107433375, LOC107408685, LOC107417308, LOC107407562, LOC107429834, LOC107423875, LOC107415781, LOC107426419, LOC107431363, LOC107431355,
LOC107409725, LOC107430802, LOC107432110, LOC107414653, LOC107428307, LOC107408552, LOC107404557, LOC107408420, LOC107409421, LOC107429705, LOC107406131, LOC107424519, LOC107410504, LOC107427993, LOC107405433, LOC107405635, LOC107432141, LOC107431115, LOC107408499, LOC107425711, TRNAE-CUC, LOC107409087, LOC107408359, LOC107427541, LOC107408383,
LOC107428222, LOC107426871, LOC107413994, LOC107404027, LOC107407757, LOC107423454, LOC107426745, LOC107407838, LOC107408797, LOC107424903, LOC107408919, LOC107432914, LOC107408829, LOC107422682, LOC107426881, LOC107411168, LOC107404595, LOC107423255, LOC107407634, LOC107423952, LOC107412206, LOC107407549, LOC107416363, LOC107408081, LOC107417921,
LOC107415703, LOC107405596, LOC107406676, LOC107413251, LOC107409563, LOC107419487, LOC107408209, LOC107409329, LOC107421491, LOC107417381, LOC107416747, LOC107413342, LOC107407827, LOC107408049, LOC107423586, LOC107405755, LOC107409463, LOC107419030, LOC107419303, LOC107409623, LOC107406753, LOC107410987, LOC107420322, LOC107421623, LOC107431911,
LOC107426329, LOC107431785, LOC107429351, LOC107408260, LOC107430448, LOC107407927, LOC107426062, LOC107410826, LOC107429707, LOC107407918, LOC107406106, LOC107409209, LOC107418553, LOC107408422, LOC107406034, LOC107409719, LOC107409128, LOC107434472, LOC107419972, LOC107424315, LOC107408075, LOC107408842, LOC107417545, LOC107404553, LOC107413210,
LOC107430316, LOC107431072, LOC107431989, LOC107425934, LOC107431401, LOC107408866, LOC107406076, LOC107423177, TRNAS-CGA, LOC107422925, LOC107431768, LOC107408438, LOC107428122, LOC107408140, LOC107416524, LOC107409790, LOC107432006, LOC107431797, LOC107434573, LOC107428397, LOC107425010, LOC107415450, LOC107433086, LOC107418893, LOC107403362,
LOC107431691, LOC107434470, LOC107417157, LOC107419832, LOC107404543, LOC107407786, LOC107409289, LOC107416636, LOC107408470, LOC107415064, LOC107425558, LOC107410066, LOC107420490, LOC107433136, LOC107424889, LOC107407984, LOC107408903, LOC107413068, LOC107420866, LOC107409458, LOC107421013, LOC107409387, LOC107418120, LOC107409082, LOC107412200,
LOC107425099, LOC107409383, LOC107419960, LOC107407547, LOC107409875, LOC107409228, LOC107421138, LOC107428972, LOC107428505, LOC107403611, LOC107421200, LOC107409119, LOC107403430, LOC107408551, LOC107416005, LOC107434246, LOC107426723, LOC107408340, LOC107411079, LOC107416542, LOC107409256, LOC107410576, LOC107409273, LOC107428731, LOC107421079,
LOC107430238, LOC107411321, LOC107430373, LOC107405326, LOC107406877, LOC107420555, LOC107428633, LOC107416046, LOC107420968, LOC107407370, LOC107403691, LOC107408037, LOC107410105, LOC107433358, LOC107419360, LOC107408587, LOC107421201, LOC107434309, LOC107407245, LOC107417910, LOC107433523, LOC107405747, LOC107406394, TRNAR-CCU, LOC107434367,
LOC107406171, LOC107415075, LOC107433076, LOC107412712, LOC107408102, LOC107431315, LOC107421738, LOC107414692, LOC107418025, LOC107408296, LOC107408101, LOC107405186, LOC107407243, LOC107409086, LOC107428182, LOC107420696, LOC107407903, LOC107411020, LOC107428612, LOC107427724, LOC107435383, LOC107412914, LOC107408415, LOC107435102, LOC107433327,
LOC107409395, LOC107405529, LOC107426036, LOC107413123, LOC107409133, LOC107408648, LOC107409677, LOC107421882, LOC107414623, LOC107418782, LOC107435131, LOC107416176, LOC107408127, LOC107415645, LOC107420973, LOC107407681, LOC107420126, LOC107410218, LOC107408704, LOC107421343, LOC107408036, LOC107418957, LOC107420957, LOC107407635, LOC107411623,
LOC107415308, LOC107409905, LOC107406006, LOC107408363, LOC107420291, LOC107406910, LOC107409111, LOC107428642, LOC107422356, LOC107406814, LOC107426662, LOC107409443, LOC107412602, LOC107408039, LOC107407804, LOC107427864, LOC107403936, LOC107432357, LOC107410176, LOC107434997, LOC107418904, TRNAA-CGC, LOC107415762, LOC107415263, LOC107434447,
LOC107409498, LOC107419006, LOC107410336, LOC107420741, LOC107417007, LOC107416093, LOC107408318, LOC107414260, LOC107410537, LOC107412687, LOC107430153, LOC107430830, LOC107414320, LOC107418245, LOC107408714, LOC107422569, LOC107407849, LOC107410341, LOC107435279, LOC107415400, LOC107408345, LOC107429825, LOC107409533, LOC107426351, LOC107403904,
LOC107408022, LOC107430077, LOC107414556, LOC107415698, LOC107412876, LOC107412951, LOC107408679, LOC107409196, LOC107408719, LOC107431761, LOC107419931, LOC107408061, LOC107428834, LOC107407428, LOC107408366, LOC107408264, LOC107408263, LOC107413214, LOC107423742, LOC107408114, LOC107408357, LOC107426221, LOC107413506, LOC107408111, LOC107408393,
LOC107409662, LOC107413203, LOC107416255, LOC107408710, LOC107409003, LOC107408458, LOC107408092, LOC107408854, LOC107408364, LOC107432262, LOC107427631, LOC107421785, LOC107434887, LOC107408506, LOC107408536, LOC107426919, LOC107413795, LOC107416323, LOC107418267, LOC107408091, LOC107410007, LOC107406471, LOC107407326, LOC107408322, LOC107418890,
LOC107413590, LOC107405669, LOC107407604, LOC107410736, LOC107411177, LOC107415035, LOC107407858, LOC107428385, LOC107409706, LOC107428067, LOC107414371, LOC107434495, LOC107408627, LOC107404235, LOC107418927, LOC107408430, LOC107407856, LOC107408385, LOC107411609, LOC107417716, LOC107420705, LOC107427942, LOC107422166, LOC107432048, LOC107409145,
LOC107418561, LOC107418035, LOC107409321, LOC107403580, LOC107426037, LOC107409213, LOC107428504, LOC107414668, LOC107434467, LOC107406692, LOC107408978, LOC107407972, LOC107404101, LOC107409134, LOC107415637, LOC107408973, LOC107409672, LOC107415152, LOC107407596, LOC107408125, LOC107421830, LOC107416683, LOC107405903, LOC107408044, LOC107418815,
LOC107421758, LOC107408304, LOC107425452, LOC107419216, LOC107430837, LOC107435193, LOC107416937, LOC107412455, LOC107424713, LOC107409231, LOC107413729, LOC107408406, LOC107404225, LOC107422900, LOC107414289, LOC107414925, LOC107423987, LOC107407828, LOC107407787, LOC107434346, LOC107425939, LOC107408334, LOC107406255, LOC107414678, LOC107426770,
LOC107408900, LOC107405768, LOC107420416, LOC107409924, LOC107404383, LOC107408369, LOC107412834, LOC107408888, LOC107432298, LOC107404321, LOC107410362, LOC107419793, LOC107412021, LOC107409464, LOC107408368, LOC107407906, LOC107426849, LOC107411929, LOC107409962, LOC107432117, LOC107432091, LOC107421039, LOC107409027, LOC107408566, LOC107408985,
LOC107409038, LOC107427797, LOC107409796, LOC107408927, LOC107410824, LOC107434810, LOC107430535, LOC107432086, LOC107420062, LOC107409607, LOC107424522, LOC107430761, LOC107411136, LOC107427099, LOC107416692, LOC107430311, LOC107422216, LOC107407734, LOC107415732, LOC107413317, LOC107409943, LOC107406696, LOC107409300, LOC107415550, LOC107404559,
LOC107418836, LOC107433328, LOC107405953, LOC107409390, LOC107408021, LOC107408032, LOC107408475, LOC107418420, LOC107412649, LOC107416066, LOC107431400, LOC107433353, LOC107409267, LOC107433887, LOC107429468, LOC107435718, LOC107416685, LOC107410527, LOC107420920, LOC107406760, LOC107415462, LOC107414934, LOC107423917, LOC107418567, LOC107412836,
LOC107408227, LOC107414153, LOC107414750, LOC107408737, LOC107406368, LOC107404800, LOC107406915, LOC107409543, LOC107407195, LOC107408038, LOC107408389, LOC107433366, LOC107417655, LOC107422469, LOC107435456, LOC107429181, LOC107403526, LOC107408210, LOC107416048, LOC107431714, LOC107423002, LOC107434410, LOC107417781, LOC107406925, LOC107415501,
LOC107408826, LOC107426741, LOC107425973, LOC107409248, LOC107425888, LOC107419636, LOC107407251, LOC107407673, LOC107413529, LOC107421318, LOC107416645, LOC107404352, LOC107420966, LOC107433029, LOC107408335, LOC107407644, LOC107410356, LOC107421701, LOC107404630, LOC107424595, LOC107408272, LOC107412339, LOC107409306, LOC107409336, LOC107413329,
LOC107417548, LOC107407246, LOC107408429, LOC107409460, LOC107409675, LOC107407645, LOC107414258, LOC107435249, LOC107434857, LOC107435140, LOC107409068, LOC107418321, LOC107431410, LOC107435436, LOC107418490, LOC107411879, LOC107426665, LOC107417371, LOC107428112, LOC107433673, LOC107433826, LOC107411347, LOC107405605, LOC107409314, LOC107418062,
LOC107420954, LOC107433316, LOC107408307, LOC107403749, LOC107406432, LOC107403382, LOC107425935, LOC107406272, LOC107409069, LOC107408457, TRNAQ-CUG, LOC107430478, LOC107417135, LOC107408423, LOC107425136, LOC107423037, LOC107408395, LOC107406145, LOC107414520, LOC107406958, LOC107430212, LOC107420015, LOC107407625, LOC107405388, LOC107409507,
LOC107426097, LOC107409095, LOC107408753, LOC107408073, LOC107426384, LOC107434429, LOC107408045, LOC107423435, LOC107415193, LOC107426749, LOC107407952, LOC107434031, LOC107423548, LOC107408744, LOC107406332, LOC107409198, LOC107403424, LOC107419627, LOC107429585, LOC107422710, LOC107409025, LOC107433212, LOC107404380, TRNAL-AAG, LOC107414846,
LOC107415583, LOC107426075, LOC107404115, LOC107420447, LOC107425038, LOC107431231, LOC107407741, LOC107407526, LOC107414835, LOC107430434, LOC107413126, LOC107407907, LOC107408405, LOC107404186, LOC107435940, LOC107407354, LOC107433041, LOC107425732, LOC107424982, LOC107435392, LOC107430404, LOC107405344, LOC107420418, LOC107433459, LOC107410195,
LOC107423671, LOC107422908, LOC107413105, LOC107429641, LOC107408164, LOC107409135, LOC107410506, LOC107418962, LOC107426597, LOC107418294, LOC107407609, LOC107420052, LOC107408319, LOC107406328, LOC107419301, LOC107414985, LOC107408562, LOC107431801, LOC107419757, LOC107433998, LOC107435183, LOC107417376, LOC107409646, LOC107425701, LOC107408893,
LOC107414875, LOC107420967, LOC107403537, LOC107416008, LOC107416166, LOC107406663, LOC107415327, LOC107432230, LOC107412235, LOC107409238, LOC107429692, LOC107410681, LOC107409340, LOC107420168, LOC107413171, LOC107423510, LOC107404695, LOC107415807, LOC107407257, LOC107408573, LOC107435090, LOC107408079, LOC107411135, LOC107408236, LOC107409664,
LOC107426856, LOC107408682, TRNAP-AGG, LOC107423961, LOC107419276, LOC107427991, LOC107431467, LOC107409054, LOC107432217, LOC107424811, TRNAR-UCU, LOC107408892, LOC107430179, LOC107434869, LOC107428338, LOC107407760, LOC107415358, LOC107408421, LOC107416541, LOC107409371, LOC107414913, LOC107417161, LOC107425588, LOC107416877, LOC107423066,
LOC107414222, LOC107405778, LOC107435851, LOC107425267, LOC107405491, LOC107410219, LOC107405905, LOC107415825, LOC107408266, LOC107409055, LOC107408060, LOC107431623, LOC107414315, LOC107412417, LOC107408308, LOC107427823, LOC107429603, LOC107407626, LOC107417509, LOC107408295, LOC107408484, LOC107405525, LOC107427520, LOC107420901, LOC107417613,
LOC107419567, LOC107409001, LOC107419751, LOC107429827, LOC107409583, LOC107406736, LOC107409171, LOC107414402, LOC107406625, LOC107409045, LOC107407533, LOC107428395, LOC107426091, LOC107418978, LOC107432070, LOC107422255, LOC107408321, LOC107431861, LOC107416386, LOC107434062, LOC107407063, LOC107407356, LOC107431403, LOC107407548, LOC107430449,
LOC107429725, LOC107426948, LOC107412543, LOC107415153, LOC107416362, LOC107409647, LOC107430618, LOC107403463, LOC107425899, LOC107407620, LOC107423996, LOC107405430, LOC107408471, LOC107414458, LOC107435678, LOC107423710, LOC107407833, LOC107408613, LOC107421876, LOC107403587, LOC107409803, LOC107409601, LOC107429196, LOC107412808, LOC107406799,
LOC107408684, LOC107432031, LOC107409222, LOC107420408, LOC107425994, LOC107422626, LOC107428584, LOC107409251, LOC107407582, LOC107407527, LOC107418232, LOC107408918, LOC107429017, LOC107408116, LOC107428172, LOC107403282, LOC107407742, LOC107418882, LOC107422034, LOC107408972, LOC107423888, LOC107412287, LOC107408277, LOC107423957, LOC107407555,
LOC107408639, LOC107428369, LOC107418020, LOC107414998, LOC107411086, LOC107409260, LOC107409366, LOC107429559, LOC107408605, LOC107419779, LOC107418496, LOC107415845, LOC107416953, LOC107408632, LOC107406582, LOC107434970, LOC107407919, LOC107427488, LOC107428303, LOC107429402, LOC107409311, LOC107432414, LOC107408994, LOC107408830, LOC107407258,
LOC107434808, LOC107426623, LOC107403624, LOC107419065, LOC107407494, LOC107429637, LOC107416602, LOC107428345, LOC107431720, LOC107434829, LOC107424724, LOC107406602, LOC107409067, LOC107408645, LOC107422240, LOC107431371, LOC107408711, LOC107417682, LOC107408141, LOC107409515, LOC107412869, LOC107403997, LOC107412566, LOC107421844, LOC107420593,
LOC107408986, LOC107407857, LOC107427043, LOC107429695, LOC107408933, LOC107427957, LOC107421770, LOC107409243, LOC107408244, LOC107424016, LOC107411641, LOC107417924, LOC107432654, LOC107406788, LOC107406146, LOC107426233, LOC107433789, LOC107403449, LOC107435515, LOC107406232, LOC107403421, LOC107428019, LOC107404758, LOC107404123, LOC107415371,
LOC107411500, LOC107417041, LOC107419127, LOC107409151, LOC107420542, LOC107426855, LOC107414695, LOC107429383, LOC107429936, LOC107409455, LOC107433987, LOC107405711, LOC107434716, LOC107419844, LOC107405376, LOC107407612, LOC107428583, LOC107419774, LOC107427327, LOC107435272, LOC107408717, TRNAR-CCG, LOC107407904, LOC107419369, LOC107407953,
LOC107419128, LOC107422357, LOC107418100, LOC107416555, LOC107429174, LOC107408355, LOC107407244, LOC107407188, LOC107407916, LOC107410924, LOC107409114, LOC107424059, LOC107409808, LOC107409365, LOC107430966, LOC107423422, LOC107432962, LOC107420520, LOC107409486, LOC107431218, LOC107408200, LOC107410145, LOC107413301, LOC107433302, LOC107434315,
LOC107432807, LOC107409517, LOC107408353, LOC107414622, LOC107419717, LOC107421273, LOC107408446, LOC107407726, LOC107409590, LOC107426346, LOC107409501, TRNAE-UUC, LOC107409290, LOC107405686, LOC107414706, LOC107409698, LOC107426680, LOC107415123, LOC107432280, LOC107409568, LOC107425227, LOC107430623, LOC107425583, LOC107410733, LOC107428426,
LOC107409170, LOC107405316, LOC107409428, LOC107424949, LOC107422344, LOC107409397, LOC107423714, LOC107424718, LOC107406420, LOC107429370, LOC107425246, LOC107408302, LOC107434483, LOC107409139, LOC107406230, LOC107408668, LOC107412902, LOC107408033, LOC107408228, LOC107428387, LOC107421551, LOC107408190, LOC107408360, LOC107408702, LOC107406091,
LOC107417458, LOC107424613, LOC107409326, LOC107405403, LOC107408619, LOC107409377, LOC107406203, LOC107408584, LOC107428125, LOC107409050, LOC107408825, LOC107417386, LOC107426282, LOC107403668, LOC107406516, LOC107408226, LOC107420932, LOC107428960, LOC107434349, LOC107409400, LOC107411768, LOC107435031, LOC107420717, LOC107422665, LOC107408053,
LOC107417555, LOC107434956, LOC107427786, LOC107404970, LOC107427489, LOC107421894, LOC107420873, LOC107433089, LOC107409194, LOC107426590, LOC107429606, LOC107417713, LOC107407425, LOC107409967, LOC107405139, LOC107407975, LOC107430394, LOC107408472, LOC107424237, LOC107410455, LOC107416132, LOC107415415, LOC107405680, LOC107403439, LOC107416413,
LOC107418194, LOC107431632, LOC107420730, LOC107410337, LOC107405392, LOC107430986, LOC107409189, LOC107428220, LOC107407894, LOC107404094, LOC107429631, LOC107407496, LOC107428699, LOC107426227, LOC107406749, LOC107411173, LOC107407947, LOC107408626, LOC107419593, LOC107408261, LOC107434588, LOC107426029, LOC107409569, LOC107424925, LOC107409399,
LOC107411261, LOC107407623, LOC107408270, LOC107431121, LOC107408341, LOC107412715, LOC107408003, LOC107415800, LOC107419654, LOC107409640, LOC107431780, LOC107408206, LOC107409449, LOC107407961, LOC107406751, LOC107417179, LOC107429247, LOC107416156, LOC107419333, LOC107404779, LOC107428324, LOC107412356, LOC107424124, LOC107430167

Regulon: LOC107431749 targets
